Organism: Pseudaminobacter salicylatoxidans. Proteins placed by automatic annotation (unreviewed entries).

Sub-pathway: D-glyceraldehyde 3-phosphate and glycerone phosphate from D-glucose
Step 2 of 4: glucose-6-phosphate isomerase (EC 5.3.1.9). Genes: pgi (C7441_106229, A0A316C4S5)
  alpha-D-glucose 6-phosphate = beta-D-fructose 6-phosphate [RHEA:11816]
Step 3 of 4: diphosphate--fructose-6-phosphate 1-phosphotransferase (EC 2.7.1.90). Genes: pfp (C7441_111117, A0A316CLT3)
  beta-D-fructose 6-phosphate + diphosphate = beta-D-fructose 1,6-bisphosphate + phosphate + H(+) [RHEA:13613]
Step 4 of 4: fructose-bisphosphate aldolase (EC 4.1.2.13). Genes: C7441_1125 (A0A316BZE1), C7441_104328 (A0A316C689)
  beta-D-fructose 1,6-bisphosphate = D-glyceraldehyde 3-phosphate + dihydroxyacetone phosphate [RHEA:14729]

Sub-pathway: D-glyceraldehyde 3-phosphate from glycerone phosphate
Step 1 of 1: triose-phosphate isomerase (EC 5.3.1.1). Genes: tpiA (C7441_102110, A0A316C9D4), C7441_101338 (A0A316CAD3)
  D-glyceraldehyde 3-phosphate = dihydroxyacetone phosphate [RHEA:18585]

Sub-pathway: pyruvate from D-glyceraldehyde 3-phosphate
Step 2 of 5: phosphoglycerate kinase (EC 2.7.2.3). Genes: pgk (C7441_104327, A0A316CAH4)
  (2R)-3-phosphoglycerate + ATP = (2R)-3-phospho-glyceroyl phosphate + ADP [RHEA:14801]
Step 3 of 5: phosphoglycerate mutase (2,3-diphosphoglycerate-dependent) (EC 5.4.2.11); phosphoglycerate mutase (2,3-diphosphoglycerate-independent) (EC 5.4.2.12). Genes: gpmA (C7441_11689, A0A316BW22)
  (2R)-2-phosphoglycerate = (2R)-3-phosphoglycerate [RHEA:15901]
Step 4 of 5: phosphopyruvate hydratase (EC 4.2.1.11). Genes: eno (C7441_102197, A0A316C7P6)
  (2R)-2-phosphoglycerate = phosphoenolpyruvate + H2O [RHEA:10164]
Step 5 of 5: pyruvate kinase (EC 2.7.1.40). Genes: C7441_104221 (A0A316C6Q2)
  pyruvate + ATP = phosphoenolpyruvate + ADP + H(+) [RHEA:18157]

Pathway: glycolysis (carbohydrate degradation) in Pseudaminobacter salicylatoxidans.
